A KEGG organism pathway
Organism: Cognaticolwellia beringensis (Prokaryotes > Bacteria > other Gammaproteobacteria > Cognaticolwellia)
Derived from the reference map by orthology, which does not show that the pathway is active here.

[Genes]
* B5D82_01605: flagellar hook-basal body complex protein FliE [K02408]
* B5D82_01610: flagellar M-ring protein FliF [K02409]
* B5D82_01615: flagellar motor switch protein FliG [K02410]
* B5D82_01620: flagellar assembly protein FliH [K02411]
* fliI (B5D82_01625): flagellum-specific ATP synthase FliI [K02412; EC 7.4.2.8]
* fliJ (B5D82_01630): flagellar export protein FliJ [K02413]
* B5D82_01635: flagellar hook-length control protein FliK [K02414]
* B5D82_07280: flagellar basal body-associated protein FliL [K02415]
* fliL (B5D82_01640): flagellar basal body-associated protein FliL [K02415]
* B5D82_01645: flagellar motor switch protein FliM [K02416]
* fliN (B5D82_01650): flagellar motor switch protein FliN [K02417]
* fliO (B5D82_01655): flagellar biosynthetic protein FliO [K02418]
* fliP (B5D82_01660): flagellar biosynthetic protein FliP [K02419]
* fliQ (B5D82_01665): flagellar biosynthetic protein FliQ [K02420]
* fliR (B5D82_01670): flagellar biosynthetic protein FliR [K02421]
* flhA (B5D82_01680): flagellar biosynthesis protein FlhA [K02400]
* flhB (B5D82_01675): flagellar biosynthesis protein FlhB [K02401]
* B5D82_01475: flagella basal body P-ring formation protein FlgA [K02386]
* flgB (B5D82_01490): flagellar basal body rod protein FlgB [K02387]
* B5D82_01495: flagellar basal body rod protein FlgC [K02388]
* B5D82_01500: flagellar biosynthesis protein FlgD [K02389]
* B5D82_01505: flagellar hook protein FlgE [K02390]
* flgF (B5D82_01510): flagellar basal-body rod protein FlgF [K02391]
* flgG (B5D82_01515): flagellar basal-body rod protein FlgG [K02392]
* B5D82_01520: flagellar basal body L-ring protein [K02393]
* B5D82_01525: flagellar biosynthesis protein FlgI [K02394]
* B5D82_01530: flagellar assembly peptidoglycan hydrolase FlgJ [K02395]
* flgK (B5D82_01535): flagellar hook-associated protein FlgK [K02396]
* flgL (B5D82_01540): flagellar hook-associated protein 3 [K02397]
* B5D82_01460: flagellar biosynthesis protein FlgP [K09860]
* B5D82_06430: sel1 repeat family protein [K21217]
* B5D82_01545: flagellin [K02406]
* B5D82_01550: flagellin [K02406]
* B5D82_01560: flagellar hook protein FliD [K02407]
* fliS (B5D82_01570): flagellar export chaperone FliS [K02422]
* motC (B5D82_01720): flagellar motor protein [K02556]
* B5D82_00990: flagellar motor protein PomA [K02556]
* B5D82_01725: chemotaxis protein MotB [K02557]
* motB (B5D82_00995): flagellar motor protein MotB [K02557]
* flgM (B5D82_01470): flagellar biosynthesis anti-sigma factor FlgM [K02398]
* B5D82_01465: flagellar biosynthesis protein FlgN [K02399]
* B5D82_02175: RNA polymerase sigma factor RpoD [K03086]
* B5D82_01580: sigma-54-dependent Fis family transcriptional regulator [K10941]
* B5D82_06605: RNA polymerase factor sigma-54 [K03092]
* B5D82_01600: sigma-54-dependent Fis family transcriptional regulator [K10943]
* B5D82_01695: RNA polymerase sigma factor FliA [K02405]

This pathway is Flagellar assembly - Cognaticolwellia beringensis.
KEGG pathway cber02040
Class: Cellular Processes > Cell motility
